Organism: Fructobacillus pseudoficulneus. Proteins placed by automatic annotation (unreviewed entries).

Sub-pathway: FMN from riboflavin (ATP route)
Step 1 of 1: riboflavin kinase (EC 2.7.1.26); FAD synthase (EC 2.7.7.2). Genes: FPFC_020650 (A0A3F3GWI0)
  riboflavin + ATP = FMN + ADP + H(+) [RHEA:14357]
  FMN + ATP + H(+) = FAD + diphosphate [RHEA:17237]

Pathway: FMN biosynthesis (cofactor biosynthesis) in Fructobacillus pseudoficulneus.
